One subsystem of Path2Models BMID000000141272, a genome-scale metabolic model of Nitrosopumilus maritimus (strain SCM1): 25 reactions and 44 genes.
The model assigns no subsystems; reactions are grouped by the KEGG pathway of their KEGG reaction, so a group may be only a fragment of its pathway. Arrows are two-way because the pipeline did not curate directions.

- 2-oxoglutarate + ectoine zwitterion + dioxygen <-> 5-hydroxyectoine + CO(2) + succinate(2-) in the intracellular. R08050 (EC 1.14.11.-), encoded by thpD [Nmar_1343].
- H2O + ectoine zwitterion <-> N(4)-acetyl-L-2,4-diaminobutyric acid zwitterion in the intracellular. Ectoine hydro-lyase (EC 4.2.1.108), encoded by NMAR_RS07200 [Nmar_1344] or MetaCyc_GI3J_1378_MONOMER.
- H(+) + CoA + N(4)-acetyl-L-2,4-diaminobutyric acid zwitterion <-> acetyl-CoA(4-) + L-2,4-diazaniumylbutyrate in the intracellular. L-2,4-diaminobutyrate acetyltransferase (EC 2.3.1.178), encoded by ectA [Nmar_1346] or MetaCyc_GI3J_1380_MONOMER.
- 2-oxoglutarate + L-2,4-diazaniumylbutyrate <-> L-aspartate 4-semialdehyde + L-glutamate in the intracellular. L-2,4-diaminobutyrate:2-oxoglutarate 4-aminotransferase (EC 2.6.1.-, 2.6.1.76), encoded by ectB [Nmar_1345] or MetaCyc_GI3J_1379_MONOMER.
- H(+) + 4-phosphonato-L-aspartic acid(2-) + NADPH <-> L-aspartate 4-semialdehyde + NADP(+) + phosphate in the intracellular. L-Aspartate-4-semialdehyde:NADP+ oxidoreductase (phosphorylating) (EC 1.2.1.11), encoded by asd [Nmar_1586] or MetaCyc_GI3J_1630_MONOMER.
- H(+) + NADH(2-) + L-aspartate 4-semialdehyde <-> L-homoserine zwitterion + NAD(+) in the intracellular. L-Homoserine:NAD+ oxidoreductase (EC 1.1.1.3), encoded by NMAR_RS03730 [Nmar_0696].
- H(+) + O-phosphonato-L-homoserine(2-) + ADP <-> ATP + L-homoserine zwitterion in the intracellular. ATP:L-homoserine O-phosphotransferase (EC 2.7.1.39), encoded by NMAR_RS00215 [Nmar_0041] or MetaCyc_GI3J_41_MONOMER.
- H(+) + L-aspartate 4-semialdehyde + NADPH <-> L-homoserine zwitterion + NADP(+) in the intracellular. L-homoserine:NADP+ oxidoreductase (EC 1.1.1.3), encoded by NMAR_RS03730 [Nmar_0696] or MetaCyc_GI3J_721_MONOMER.
- H(+) + 3-hydroxypyruvate + NADPH <-> D-glycerate + NADP(+) in the intracellular. D-Glycerate:NADP+ 2-oxidoreductase (EC 1.1.1.79, 1.1.1.81, 1.1.1.92), encoded by NMAR_RS02210 [Nmar_0412] or MetaCyc_GI3J_1142_MONOMER.
- H(+) + NADH(2-) + 3-hydroxypyruvate <-> D-glycerate + NAD(+) in the intracellular. D-Glycerate:NAD+ 2-oxidoreductase (EC 1.1.1.26, 1.1.1.29, 1.1.1.79, 1.1.1.81), encoded by NMAR_RS02210 [Nmar_0412].
- H(+) + NADH(2-) + 3-phospho-hydroxypyruvate <-> 3-phospho-D-glycerate + NAD(+) in the intracellular. 3-Phospho-D-glycerate:NAD+ 2-oxidoreductase (EC 1.1.1.95), encoded by NMAR_RS06750 [Nmar_1258] or MetaCyc_GI3J_1291_MONOMER.
- 3-phospho-D-glycerate <-> 2-phospho-D-glycerate in the intracellular. 2-Phospho-D-glycerate 2,3-phosphomutase (EC 5.4.2.1, 5.4.2.4), encoded by NMAR_RS00935 [Nmar_0181] or NMAR_RS02870 [Nmar_0537] or MetaCyc_GI3J_183_MONOMER or MetaCyc_GI3J_559_MONOMER.
- 2-oxoglutarate + O-phospho-L-serine <-> 3-phospho-hydroxypyruvate + L-glutamate in the intracellular. 3-Phosphoserine:2-oxoglutarate aminotransferase (EC 2.6.1.52), no gene assigned.
- H(+) + CoA + L-2-amino-3-oxobutanoate <-> acetyl-CoA(4-) + glycine in the intracellular. Acetyl-CoA:glycine C-acetyltransferase (EC 2.3.1.29, 2.3.1.37), encoded by NMAR_RS04375 [Nmar_0819].
- (6R)-5,10-methylenetetrahydrofolate + H2O + glycine <-> L-serine + (6S)-5,6,7,8-tetrahydrofolate in the intracellular. 5,10-Methylenetetrahydrofolate:glycine hydroxymethyltransferase (EC 2.1.2.1), encoded by NMAR_RS09575 [Nmar_1793] or MetaCyc_GI3J_1841_MONOMER.
- H2O + O-phospho-L-serine <-> L-serine + phosphate in the intracellular. O-phospho-L-serine phosphohydrolase (EC 3.1.3.2, 3.1.3.26, 3.1.3.3, 3.1.3.8), encoded by serB [Nmar_0666] or MetaCyc_GI3J_691_MONOMER.
- NH4(+) + pyruvate <-> L-serine in the intracellular. L-serine ammonia-lyase (EC 4.2.1.13, 4.3.1.15, 4.3.1.17, 4.3.1.19), encoded by ilvA [Nmar_0848].
- H2O + D-glyceraldehyde 3-phosphate + L-tryptophan zwitterion <-> L-serine + (1S,2R)-1-C-(indol-3-yl)glycerol 3-phosphate(2-) in the intracellular. L-serine hydro-lyase [adding 1-C-(indol-3-yl)glycerol 3-phosphate; L-tryptophan and glyceraldehyde-3-phosphate-forming] (EC 4.2.1.20), encoded by trpB [Nmar_0915] or trpA [Nmar_0916] or MetaCyc_GI3J_943_MONOMER or MetaCyc_GI3J_944_MONOMER.
- L-serine + glyoxylate <-> glycine + 3-hydroxypyruvate in the intracellular. L-Serine:glyoxylate aminotransferase (EC 2.6.1.45), encoded by NMAR_RS09575 [Nmar_1793].
- pyruvate + L-serine <-> L-alanine zwitterion + 3-hydroxypyruvate in the intracellular. L-Serine:pyruvate aminotransferase (EC 2.6.1.51), encoded by MetaCyc_GI3J_1776_MONOMER.
- NH4(+) + dihydrolipoylprotein + (6R)-5,10-methylenetetrahydrofolate <-> (6S)-5,6,7,8-tetrahydrofolate + S(8)-aminomethyldihydrolipoylprotein in the intracellular. S-aminomethyldihydrolipoylprotein:(6S)-tetrahydrofolate aminomethyltransferase (ammonia-forming) (EC 2.1.2.10), encoded by NMAR_RS09575 [Nmar_1793].
- ATP + L-aspartate(1-) <-> 4-phosphonato-L-aspartic acid(2-) + ADP in the intracellular. ATP:L-aspartate 4-phosphotransferase (EC 2.7.2.4), encoded by NMAR_RS01000 [Nmar_0193] or NMAR_RS09380 [Nmar_1754] or MetaCyc_GI3J_196_MONOMER or MetaCyc_GI3J_328_MONOMER or MetaCyc_GI3J_1801_MONOMER.
- NH4(+) + 2-oxobutanoate <-> L-threonine zwitterion in the intracellular. L-threonine ammonia-lyase (2-oxobutanoate-forming) (EC 4.3.1.19), encoded by ilvA [Nmar_0848] or MetaCyc_GI3J_875_MONOMER.
- O-phosphonato-L-homoserine(2-) + H2O <-> L-threonine zwitterion + phosphate in the intracellular. O-phospho-L-homoserine phosphate-lyase (adding water;L-threonine-forming) (EC 4.2.3.1, 4.2.99.2), encoded by NMAR_RS04450 [Nmar_0833] or thrC [Nmar_1549] or MetaCyc_GI3J_1592_MONOMER or MetaCyc_GI3J_860_MONOMER.
- homocysteine zwitterion + betaine <-> N,N-dimethylglycine zwitterion + L-methionine zwitterion in the intracellular. Trimethylaminoacetate:L-homosysteine S-methyltransferase (EC 2.1.1.5), encoded by NMAR_RS06795 [Nmar_1267] or NMAR_RS06800 [Nmar_1268].

Genes: NMAR_RS00935, NMAR_RS02870, MetaCyc_GI3J_183_MONOMER, MetaCyc_GI3J_559_MONOMER, thpD, NMAR_RS07200, MetaCyc_GI3J_1378_MONOMER, ectA, MetaCyc_GI3J_1380_MONOMER, ectB, MetaCyc_GI3J_1379_MONOMER, NMAR_RS06750, MetaCyc_GI3J_1291_MONOMER, NMAR_RS01000, NMAR_RS09380, MetaCyc_GI3J_196_MONOMER, MetaCyc_GI3J_328_MONOMER, MetaCyc_GI3J_1801_MONOMER, serB, MetaCyc_GI3J_691_MONOMER, NMAR_RS09575, MetaCyc_GI3J_1841_MONOMER, ilvA, MetaCyc_GI3J_875_MONOMER, NMAR_RS04450, thrC, MetaCyc_GI3J_1592_MONOMER, MetaCyc_GI3J_860_MONOMER, NMAR_RS04375, asd, MetaCyc_GI3J_1630_MONOMER, NMAR_RS00215, MetaCyc_GI3J_41_MONOMER, NMAR_RS03730, MetaCyc_GI3J_721_MONOMER, trpB, trpA, MetaCyc_GI3J_943_MONOMER, MetaCyc_GI3J_944_MONOMER, NMAR_RS02210, MetaCyc_GI3J_1142_MONOMER, NMAR_RS06795, NMAR_RS06800, MetaCyc_GI3J_1776_MONOMER

Subsystem: Glycine, serine and threonine metabolism